3,4-dihydroxybenzoate biosynthesis in Fusarium sarcochroum

Class: Aromatic compound metabolism. Proteins placed by automatic annotation (unreviewed entries).

Sub-pathway: 3,4-dihydroxybenzoate from 3-dehydroquinate
Step 1 of 2: 3-dehydroquinate dehydratase (EC 4.2.1.10). Genes: qutE (FSARC_14442, A0A8H4STF9)
  3-dehydroquinate = 3-dehydroshikimate + H2O [RHEA:21096]
